Organism: Lotus japonicus
Source: MapMan bin assignment (MapMan store resource 543)

Genes assigned to this bin (2):
- lotjagi2g1v0381400
- lotjagi6g1v0032900

MapMan bin: RNA biosynthesis > RNA polymerase II-dependent transcription > transcription co-activation > SAGA complex > SPT recruitment module > assembly platform component TRA1
Identifier: 15.3.4.3.3.1
Parent bin: RNA biosynthesis > RNA polymerase II-dependent transcription > transcription co-activation > SAGA complex > SPT recruitment module
